Organism: Pseudomonas chlororaphis. Proteins placed by automatic annotation (unreviewed entries).

Sub-pathway: L-tryptophan from chorismate
Step 1 of 5: anthranilate synthase (EC 4.1.3.27). Genes: trpE (VM99_20970, A0A0G3GGQ1)
  chorismate + L-glutamine = anthranilate + pyruvate + L-glutamate + H(+) [RHEA:21732]
Step 2 of 5: anthranilate phosphoribosyltransferase (EC 2.4.2.18). Genes: trpD (VM99_20955, A0A0G3GLL5)
  N-(5-phospho-beta-D-ribosyl)anthranilate + diphosphate = 5-phospho-alpha-D-ribose 1-diphosphate + anthranilate [RHEA:11768]
Step 3 of 5: phosphoribosylanthranilate isomerase (EC 5.3.1.24). Genes: trpF (VM99_15155, A0A0G3GDK3)
  N-(5-phospho-beta-D-ribosyl)anthranilate = 1-(2-carboxyphenylamino)-1-deoxy-D-ribulose 5-phosphate [RHEA:21540]
Step 4 of 5: indole-3-glycerol-phosphate synthase (EC 4.1.1.48). Genes: trpC (VM99_20950, A0A0G3GNQ4)
  1-(2-carboxyphenylamino)-1-deoxy-D-ribulose 5-phosphate + H(+) = (1S,2R)-1-C-(indol-3-yl)glycerol 3-phosphate + CO2 + H2O [RHEA:23476]
Step 5 of 5: tryptophan synthase (EC 4.2.1.20). Genes: trpA (VM99_27050, A0A0G3GJT5), trpB (VM99_27055, A0A0G3GRR3)
  (1S,2R)-1-C-(indol-3-yl)glycerol 3-phosphate + L-serine = D-glyceraldehyde 3-phosphate + L-tryptophan + H2O [RHEA:10532]

Pathway: L-tryptophan biosynthesis (amino-acid biosynthesis) in Pseudomonas chlororaphis.
